A KEGG organism pathway
Organism: Sulfurospirillum halorespirans (Prokaryotes > Bacteria > Campylobacterota > Sulfurospirillum)
Derived from the reference map by orthology, which does not show that the pathway is active here.

## Reaction sequence 1
1) UMP <=> UDP. ATP + UMP <=> ADP + UDP (R00158, EC 2.7.4.22). Catalysed by uridylate kinase: SHALO_0849.
2) UDP <=> UTP. ATP + UDP <=> ADP + UTP (R00156, EC 2.7.4.6). Catalysed by nucleoside-diphosphate kinase: SHALO_0270.
3) UTP => CTP. ATP + UTP + Ammonia <=> ADP + Orthophosphate + CTP (R00571, EC 6.3.4.2). Catalysed by CTP synthase: SHALO_0089. Alternatively: ATP + UTP + L-Glutamine + H2O <=> ADP + Orthophosphate + CTP + L-Glutamate (R00573, EC 6.3.4.2). Catalysed by CTP synthase: SHALO_0089.
4) CTP <=> CDP. ATP + CDP <=> ADP + CTP (R00570, EC 2.7.4.6). Catalysed by nucleoside-diphosphate kinase: SHALO_0270.

## Reaction sequence 2
1) ADP => dADP. dADP + Thioredoxin disulfide + H2O <=> Thioredoxin + ADP (R02017, EC 1.17.4.1). Catalysed by ribonucleoside-diphosphate reductase alpha chain: SHALO_0098; ribonucleoside-diphosphate reductase beta chain: SHALO_0093.
2) dADP => dATP. ATP + dADP <=> ADP + dATP (R01137, EC 2.7.4.6). Catalysed by nucleoside-diphosphate kinase: SHALO_0270.
3) New starting compound: GDP => dGDP. dGDP + Thioredoxin disulfide + H2O <=> GDP + Thioredoxin (R02019, EC 1.17.4.1). Catalysed by ribonucleoside-diphosphate reductase alpha chain: SHALO_0098; ribonucleoside-diphosphate reductase beta chain: SHALO_0093.
4) dGDP => dGTP. ATP + dGDP <=> ADP + dGTP (R01857, EC 2.7.4.6). Catalysed by nucleoside-diphosphate kinase: SHALO_0270.
5) New starting compound: CDP => dCDP. dCDP + Thioredoxin disulfide + H2O <=> Thioredoxin + CDP (R02024, EC 1.17.4.1). Catalysed by ribonucleoside-diphosphate reductase alpha chain: SHALO_0098; ribonucleoside-diphosphate reductase beta chain: SHALO_0093.
6) dCDP <=> dCTP. ATP + dCDP <=> ADP + dCTP (R02326, EC 2.7.4.6). Catalysed by nucleoside-diphosphate kinase: SHALO_0270.
7) New starting compound: UDP => dUDP. dUDP + Thioredoxin disulfide + H2O <=> Thioredoxin + UDP (R02018, EC 1.17.4.1). Catalysed by ribonucleoside-diphosphate reductase alpha chain: SHALO_0098; ribonucleoside-diphosphate reductase beta chain: SHALO_0093.
8) dUDP <=> dUTP. ATP + dUDP <=> ADP + dUTP (R02331, EC 2.7.4.6). Catalysed by nucleoside-diphosphate kinase: SHALO_0270.

## Reaction sequence 3
1) L-Glutamine => Carbamoyl phosphate. 2 ATP + L-Glutamine + HCO3- + H2O <=> 2 ADP + Orthophosphate + L-Glutamate + Carbamoyl phosphate (R00575, EC 6.3.5.5). Catalysed by carbamoyl-phosphate synthase large subunit: SHALO_0235; carbamoyl-phosphate synthase small subunit: SHALO_2391.
2) Carbamoyl phosphate => N-Carbamoyl-L-aspartate. Carbamoyl phosphate + L-Aspartate <=> Orthophosphate + N-Carbamoyl-L-aspartate (R01397, EC 2.1.3.2). Catalysed by aspartate carbamoyltransferase catalytic subunit: SHALO_2020.
3) N-Carbamoyl-L-aspartate <=> (S)-Dihydroorotate. (S)-Dihydroorotate + H2O <=> N-Carbamoyl-L-aspartate (R01993, EC 3.5.2.3). Catalysed by dihydroorotase: SHALO_0163, SHALO_1380.
4) (S)-Dihydroorotate <=> Orotate. (S)-Dihydroorotate + Quinone <=> Orotate + Hydroquinone (R01868, EC 1.3.5.2). Catalysed by dihydroorotate dehydrogenase: SHALO_1442.
5) Orotate + 5-Phospho-alpha-D-ribose 1-diphosphate <=> Orotidine 5'-phosphate. Orotidine 5'-phosphate + Diphosphate <=> Orotate + 5-Phospho-alpha-D-ribose 1-diphosphate (R01870, EC 2.4.2.10). Catalysed by orotate phosphoribosyltransferase: SHALO_3008.
6) Orotidine 5'-phosphate => UMP. Orotidine 5'-phosphate <=> UMP + CO2 (R00965, EC 4.1.1.23). Catalysed by orotidine-5'-phosphate decarboxylase: SHALO_2188.

## Reaction sequence 4 (genes listed for only part of it)
1) UDP => dUDP. Reaction R02018 (SHALO_0098, SHALO_0093), as in step 7 of reaction sequence 2.
2) dUDP <=> dUTP. Reaction R02331 (SHALO_0270), as in step 8 of reaction sequence 2.
3) dUTP => dUMP. Reaction R02100. No gene is listed for this step.
4) dUMP => dTMP. 5,10-Methylenetetrahydrofolate + dUMP + NADPH + H+ <=> Tetrahydrofolate + dTMP + NADP+ (R06613, EC 2.1.1.148). Catalysed by thymidylate synthase (FAD): SHALO_3021.
5) dTMP => dTDP. ATP + dTMP <=> ADP + dTDP (R02094, EC 2.7.4.9). Catalysed by dTMP kinase: SHALO_1616.
6) dTDP <=> dTTP. ATP + dTDP <=> ADP + dTTP (R02093, EC 2.7.4.6). Catalysed by nucleoside-diphosphate kinase: SHALO_0270.

## Further reactions
* 3-Oxopropanoate => 3-Hydroxypropanoate. 3-Hydroxypropanoate + NADP+ <=> 3-Oxopropanoate + NADPH + H+ (R09289, EC 1.1.1.-). Catalysed by 3-hydroxy acid dehydrogenase / malonic semialdehyde reductase: SHALO_0456.
* Uracil => UMP. UMP + Diphosphate <=> Uracil + 5-Phospho-alpha-D-ribose 1-diphosphate (R00966, EC 2.4.2.9). Catalysed by uracil phosphoribosyltransferase: SHALO_2894.
* UMP => Uridine. UMP + H2O <=> Uridine + Orthophosphate (R00963, EC 3.1.3.5). Catalysed by 5'/3'-nucleotidase: SHALO_0241.
* Uridine <=> Uracil. Uridine + Orthophosphate <=> Uracil + alpha-D-Ribose 1-phosphate (R01876, EC 2.4.2.2). Catalysed by purine/pyrimidine-nucleoside phosphorylase: SHALO_1894.
* dUMP => dUDP. ATP + dUMP <=> ADP + dUDP (R02098, EC 2.7.4.9). Catalysed by dTMP kinase: SHALO_1616.
* dUMP => Deoxyuridine. dUMP + H2O <=> Deoxyuridine + Orthophosphate (R02102, EC 3.1.3.5). Catalysed by 5'/3'-nucleotidase: SHALO_0241.
* dTMP => Thymidine. dTMP + H2O <=> Thymidine + Orthophosphate (R01569, EC 3.1.3.5). Catalysed by 5'/3'-nucleotidase: SHALO_0241.
* Thymidine <=> Thymine + 2-Deoxy-D-ribose 1-phosphate. Thymidine + Orthophosphate <=> Thymine + 2-Deoxy-D-ribose 1-phosphate (R01570, EC 2.4.2.2). Catalysed by purine/pyrimidine-nucleoside phosphorylase: SHALO_1894.
* dTTP => dTMP. dTTP + H2O <=> dTMP + Diphosphate (R11323, EC 3.6.1.-). Catalysed by nucleoside triphosphate pyrophosphatase: SHALO_2049.
* UTP => UMP. UTP + H2O <=> UMP + Diphosphate (R00662, EC 3.6.1.-). Catalysed by nucleoside triphosphate pyrophosphatase: SHALO_2049; UTP pyrophosphatase: SHALO_1234.
* UTP => dUTP. UTP + Formate <=> dUTP + CO2 + H2O (R11635, EC 1.1.98.6). Catalysed by ribonucleoside-triphosphate reductase (formate): SHALO_0096.
* CTP => CMP. CTP + H2O <=> CMP + Diphosphate (R00515, EC 3.6.1.-). Catalysed by nucleoside triphosphate pyrophosphatase: SHALO_2049.
* Cytosine => Uracil. Cytosine + H2O <=> Uracil + Ammonia (R00974, EC 3.5.4.1). Catalysed by cytosine/creatinine deaminase: SHALO_1874.
* Cytosine <=> Cytidine. Cytidine + Orthophosphate <=> Cytosine + alpha-D-Ribose 1-phosphate (R02296, EC 2.4.2.2). Catalysed by purine/pyrimidine-nucleoside phosphorylase: SHALO_1894.
* CMP => Cytidine. CMP + H2O <=> Cytidine + Orthophosphate (R00511, EC 3.1.3.5). Catalysed by 5'/3'-nucleotidase: SHALO_0241.
* dCMP => Deoxycytidine. dCMP + H2O <=> Deoxycytidine + Orthophosphate (R01664, EC 3.1.3.5). Catalysed by 5'/3'-nucleotidase: SHALO_0241.
* 2'-Deoxy-5-hydroxymethylcytidine-5'-diphosphate => 2'-Deoxy-5-hydroxymethylcytidine-5'-triphosphate. 2'-Deoxy-5-hydroxymethylcytidine-5'-diphosphate + ATP <=> 2'-Deoxy-5-hydroxymethylcytidine-5'-triphosphate + ADP (R00139, EC 2.7.4.6). Catalysed by nucleoside-diphosphate kinase: SHALO_0270.
* dCTP => dUTP. dCTP + H2O <=> dUTP + Ammonia (R02325, EC 3.5.4.13). Catalysed by dCTP deaminase: SHALO_2900.
* CTP => dCTP. CTP + Formate <=> dCTP + CO2 + H2O (R11636, EC 1.1.98.6). Catalysed by ribonucleoside-triphosphate reductase (formate): SHALO_0096.
* 5-Methylcytosine => Thymine. 5-Methylcytosine + H2O <=> Thymine + Ammonia (R01411, EC 3.5.4.1). Catalysed by cytosine/creatinine deaminase: SHALO_1874.
* 2',3'-Cyclic UMP => 3'-UMP. 2',3'-Cyclic UMP + H2O <=> 3'-UMP (R03538, EC 3.1.4.16). Catalysed by 2',3'-cyclic-nucleotide 2'-phosphodiesterase: SHALO_1992.
* 3'-UMP => Uridine. 3'-UMP + H2O <=> Uridine + Orthophosphate (R01877, EC 3.1.3.6). Catalysed by 5'/3'-nucleotidase: SHALO_0241.
* 2',3'-Cyclic CMP => 3'-CMP. 2',3'-Cyclic CMP + H2O <=> 3'-CMP (R03929, EC 3.1.4.16). Catalysed by 2',3'-cyclic-nucleotide 2'-phosphodiesterase: SHALO_1992.
* 3'-CMP => Cytidine. 3'-CMP + H2O <=> Cytidine + Orthophosphate (R02370, EC 3.1.3.6). Catalysed by 5'/3'-nucleotidase: SHALO_0241.

The pathway described above: Pyrimidine metabolism - Sulfurospirillum halorespirans
KEGG pathway shal00240
Class: Metabolism > Nucleotide metabolism

## Modules complete in this genome
* Pyrimidine ribonucleotide biosynthesis, UMP => UDP/UTP,CDP/CTP (M00052)
* Deoxyribonucleotide biosynthesis, ADP/GDP/CDP/UDP => dATP/dGTP/dCTP/dUTP (M00053)
